N-acetylneuraminate degradation in Mycetocola zhujimingii

Class: Amino-sugar metabolism. Proteins placed by automatic annotation (unreviewed entries).

Sub-pathway: D-fructose 6-phosphate from N-acetylneuraminate
Step 5 of 5: glucosamine-6-phosphate deaminase (EC 3.5.99.6). Genes: nagB (DF223_08465, A0A2U1TDM2)
  alpha-D-glucosamine 6-phosphate + H2O = beta-D-fructose 6-phosphate + NH4(+) [RHEA:12172]
